Pathway: TGF-beta signaling pathway - Armigeres subalbatus
KEGG pathway asua04350
Organism: Armigeres subalbatus (Eukaryotes > Animals > Insects > Diptera)
Derived from the reference map by orthology, which does not show that the pathway is active here.
Class: Environmental Information Processing > Signal transduction

Interactions and regulation (reference wiring, genes placed by orthology)
* Key: -> activation, -| inhibition, => induced expression, =| repressed expression, --- binding, -+- dissociation, ..> indirect effect, -/- lost interaction, ... state change.
* 134205417 [INHBB] -> tkv/sax
* tkv/sax -> 134212864 [SMAD1]/134212866 [SMAD1] (phosphorylation)
* tkv/sax --- wit; fra
* 134212262 [GREM]/134216364 [GREM] -| 134205285 [BMP7]/134223964 [BMP7]
* 134205285 [BMP7]/134223964 [BMP7] -> wit
* 134207885 [NBL1] -| 134205285 [BMP7]/134223964 [BMP7]
* sog -| 134205285 [BMP7]/134223964 [BMP7]
* 134212864 [SMAD1]/134212866 [SMAD1] -> Med
* the complex of Med + 134212864 [SMAD1]/134212866 [SMAD1] => emc
* rl -| 134212864 [SMAD1]/134212866 [SMAD1]; Smox
* Smox -> Med
* 134216637 [TMEM53]/134224849 [TMEM53] -| 134212864 [SMAD1]/134212866 [SMAD1]
* MAN1 -| 134212864 [SMAD1]/134212866 [SMAD1]; Smox
* babo -> Smox (phosphorylation)
* Smurf -| babo
* Sara -+- Smox
* the complex of Med + Smox -> the complex of Dp + E2f2 + 134210607 [RBL1]
* the complex of Dp + E2f2 + 134210607 [RBL1] =| Myc
* the complex of 134205635 [SKP1] group (134205635 [SKP1], 134215605 [SKP1], 134216739 [SKP1], 134216757 [SKP1], 134216763 [SKP1], 134219466 [SKP1]) + Cul1/134218119 [CUL1] + 134209161 [RBX1]/134209169 [RBX1] -| Smox
* the complex of Smr + 134202663 [HDAC1_2]/134218436 [HDAC1_2]/134218438 [HDAC1_2] + Sin3A -| Med
* 134211088 [TGIF1] -| Smox
* 134205417 [INHBB] -> put
* sax -> Smox (phosphorylation)
* Rho1 -> 134207924 [ROCK1]
* mts/Pp2A-29B -> S6k/134208380 [RPS6KB] (dephosphorylation)

Genes
* sog (134207560): dorsal-ventral patterning protein Sog [K04657]
* 134207885: uncharacterized protein LOC134207885 [K19558]
* 134212262: uncharacterized protein LOC134212262 [K23318]
* 134216364: uncharacterized protein LOC134216364 [K23318]
* 134205417: inhibin beta chain-like [K22687]
* 134205285: protein 60A-like [K16621]
* 134223964: protein 60A-like [K16621]
* loh (134212481): A disintegrin and metalloproteinase with thrombospondin motifs 7 [K23377]
* 134217628: fibrillin-1-like isoform X1 [K06825]
* tkv (134213296): bone morphogenetic protein receptor type-1B isoform X1 [K13578; EC 2.7.11.30]
* sax (134218370): activin receptor type-1 [K04675; EC 2.7.11.30]
* wit (134210966): bone morphogenetic protein receptor type-2 [K04671; EC 2.7.11.30]
* fra (134210599): neogenin isoform X1 [K06766]
* babo (134213603): LOW QUALITY PROTEIN: TGF-beta receptor type-1 [K04674; EC 2.7.11.30]
* put (134206853): activin receptor type-2A [K13596; EC 2.7.11.30]
* 134212864: protein mothers against dpp-like [K04676]
* 134212866: protein mothers against dpp-like isoform X1 [K04676]
* Smox (134212642): mothers against decapentaplegic homolog 3 [K23605]
* Med (134224107): mothers against decapentaplegic homolog 4 isoform X1 [K04501]
* Smurf (134224306): E3 ubiquitin-protein ligase SMURF2 [K04678; EC 2.3.2.26]
* Sara (134227435): zinc finger FYVE domain-containing protein 9 [K04679]
* 134209161: RING-box protein 1A [K03868; EC 2.3.2.32]
* 134209169: RING-box protein 1A [K03868; EC 2.3.2.32]
* Cul1 (134211990): cullin-1 isoform X1 [K03347]
* 134218119: cullin-1-like [K03347]
* 134205635: S-phase kinase-associated protein 1-like [K03094]
* 134215605: S-phase kinase-associated protein 1-like [K03094]
* 134216739: S-phase kinase-associated protein 1-like [K03094]
* 134216757: S-phase kinase-associated protein 1-like [K03094]
* 134216763: S-phase kinase-associated protein 1-like [K03094]
* 134219466: S-phase kinase-associated protein 1-like [K03094]
* rl (134213082): mitogen-activated protein kinase 1 [K04371; EC 2.7.11.24]
* 134216637: transmembrane protein 53-B [K28359]
* 134224849: transmembrane protein 53-A-like [K28359]
* MAN1 (134218545): inner nuclear membrane protein Man1 [K19410]
* Rho1 (134211396): ras-like GTP-binding protein Rho1 isoform X1 [K04513]
* 134207924: rho-associated protein kinase 1 [K04514; EC 2.7.11.39]
* Pp2A-29B (134213216): serine/threonine-protein phosphatase PP2A 65 kDa regulatory subunit [K03456]
* mts (134212051): serine/threonine-protein phosphatase PP2A [K04382; EC 3.1.3.16]
* 134208380: ribosomal protein S6 kinase beta-1-like [K04688; EC 2.7.11.1]
* S6k (134208681): ribosomal protein S6 kinase beta-2 isoform X1 [K04688; EC 2.7.11.1]
* emc (134217867): protein extra-macrochaetae [K17696]
* 134210607: retinoblastoma-like protein 2 [K04681]
* E2f2 (134216714): transcription factor E2F5 [K04682]
* Dp (134225877): transcription factor Dp [K04683]
* nej (134207864): histone lysine acetyltransferase CREBBP isoform X1 [K04498; EC 2.3.1.48]
* Sin3A (134213665): paired amphipathic helix protein Sin3a isoform X1 [K11644]
* 134202663: histone deacetylase HDAC1 [K06067; EC 3.5.1.98]
* 134218436: histone deacetylase HDAC1 [K06067; EC 3.5.1.98]
* 134218438: histone deacetylase HDAC1 [K06067; EC 3.5.1.98]
* Smr (134228053): uncharacterized protein LOC134228053 isoform X1 [K04650]
* 134211088: uncharacterized protein LOC134211088 isoform X1 [K19383]
* Myc (134207976): LOW QUALITY PROTEIN: myc protein [K04377]
